A KEGG organism pathway
Organism: Gossypium raimondii (Eukaryotes > Plants > Eudicots > Mallow family)
Projected from a reference pathway through KEGG orthologs, so not all of it need apply to this organism.

Reaction sequence 1:
Step 1: Pimeloyl-[acyl-carrier protein] => 8-Amino-7-oxononanoate. Pimeloyl-[acyl-carrier protein] + L-Alanine <=> 8-Amino-7-oxononanoate + Acyl-carrier protein + CO2 (R10124, EC 2.3.1.47). Catalysed by 8-amino-7-oxononanoate synthase: 105788592.
Step 2: New starting compound: Pimeloyl-CoA => 8-Amino-7-oxononanoate. Pimeloyl-CoA + L-Alanine <=> 8-Amino-7-oxononanoate + CoA + CO2 (R03210, EC 2.3.1.47). Catalysed by 8-amino-7-oxononanoate synthase: 105788592.
Step 3: 8-Amino-7-oxononanoate => 7,8-Diaminononanoate. S-Adenosyl-L-methionine + 8-Amino-7-oxononanoate <=> S-Adenosyl-4-methylthio-2-oxobutanoate + 7,8-Diaminononanoate (R03231, EC 2.6.1.62). Catalysed by bifunctional dethiobiotin synthetase / spermidine---8-amino-7-oxononanoate transaminase: 105783477.
Step 4: 7,8-Diaminononanoate => Dethiobiotin. ATP + 7,8-Diaminononanoate + CO2 <=> ADP + Orthophosphate + Dethiobiotin (R03182, EC 6.3.3.3). Catalysed by bifunctional dethiobiotin synthetase / spermidine---8-amino-7-oxononanoate transaminase: 105783477.
Step 5: Dethiobiotin => Biotin. Dethiobiotin + Sulfur donor + 2 S-Adenosyl-L-methionine + 2 e- + 2 H+ <=> Biotin + 2 L-Methionine + 2 5'-Deoxyadenosine (R01078, EC 2.8.1.6). Catalysed by biotin synthase: 105786604.

Reaction sequence 2 (genes listed for only part of it):
Step 1: Malonyl-[acyl-carrier protein] => Malonyl-[acp] methyl ester. Reaction R09543. No gene is listed for this step.
Step 2: Malonyl-[acp] methyl ester => 3-Ketoglutaryl-[acp] methyl ester. Malonyl-[acp] methyl ester + Malonyl-[acyl-carrier protein] <=> 3-Ketoglutaryl-[acp] methyl ester + CO2 + Acyl-carrier protein (R10115, EC 2.3.1.179). Catalysed by 3-oxoacyl-[acyl-carrier-protein] synthase II: 105791331, 105792949, 105773094, 105774240, 105769588, 105783126, 105797901, 105799024, 105803444.
Step 3: 3-Ketoglutaryl-[acp] methyl ester => 3-Hydroxyglutaryl-[acp] methyl ester. 3-Ketoglutaryl-[acp] methyl ester + NADPH + H+ <=> 3-Hydroxyglutaryl-[acp] methyl ester + NADP+ (R10116, EC 1.1.1.100). Catalysed by 3-oxoacyl-[acyl-carrier protein] reductase: 105794537, 105764328, 105765902, 105804751, 105804754.
Step 4: 3-Hydroxyglutaryl-[acp] methyl ester => Enoylglutaryl-[acp] methyl ester. 3-Hydroxyglutaryl-[acp] methyl ester <=> Enoylglutaryl-[acp] methyl ester + H2O (R10117, EC 4.2.1.59). Catalysed by 3-hydroxyacyl-[acyl-carrier-protein] dehydratase: 105787839, 105775970.
Step 5: Enoylglutaryl-[acp] methyl ester => Glutaryl-[acp] methyl ester. Enoylglutaryl-[acp] methyl ester + NADPH + H+ <=> Glutaryl-[acp] methyl ester + NADP+ (R10118, EC 1.3.1.10). Catalysed by enoyl-[acyl-carrier protein] reductase I: 105790105, 105784067, 105798751.
Step 6: Glutaryl-[acp] methyl ester => 3-Ketopimeloyl-[acp] methyl ester. Glutaryl-[acp] methyl ester + Malonyl-[acyl-carrier protein] <=> 3-Ketopimeloyl-[acp] methyl ester + CO2 + Acyl-carrier protein (R10119, EC 2.3.1.179). Catalysed by 3-oxoacyl-[acyl-carrier-protein] synthase II: 105791331, 105792949, 105773094, 105774240, 105769588, 105783126, 105797901, 105799024, 105803444.
Step 7: 3-Ketopimeloyl-[acp] methyl ester => 3-Hydroxypimeloyl-[acp] methyl ester. 3-Ketopimeloyl-[acp] methyl ester + NADPH + H+ <=> 3-Hydroxypimeloyl-[acp] methyl ester + NADP+ (R10120, EC 1.1.1.100). Catalysed by 3-oxoacyl-[acyl-carrier protein] reductase: 105794537, 105764328, 105765902, 105804751, 105804754.
Step 8: 3-Hydroxypimeloyl-[acp] methyl ester => Enoylpimeloyl-[acp] methyl ester. 3-Hydroxypimeloyl-[acp] methyl ester <=> Enoylpimeloyl-[acp] methyl ester + H2O (R10121, EC 4.2.1.59). Catalysed by 3-hydroxyacyl-[acyl-carrier-protein] dehydratase: 105787839, 105775970.
Step 9: Enoylpimeloyl-[acp] methyl ester => Pimeloyl-[acyl-carrier protein] methyl ester. Enoylpimeloyl-[acp] methyl ester + NADPH + H+ <=> Pimeloyl-[acyl-carrier protein] methyl ester + NADP+ (R10122, EC 1.3.1.10). Catalysed by enoyl-[acyl-carrier protein] reductase I: 105790105, 105784067, 105798751.
Step 10: Pimeloyl-[acyl-carrier protein] methyl ester => Pimeloyl-[acyl-carrier protein]. Reaction R09725. No gene is listed for this step.

Further reactions:
8-Amino-7-(carboxyamino)nonanoate => Dethiobiotin. 8-Amino-7-(carboxyamino)nonanoate + ATP <=> Dethiobiotin + ADP + Orthophosphate (R12934, EC 6.3.3.3). Catalysed by bifunctional dethiobiotin synthetase / spermidine---8-amino-7-oxononanoate transaminase: 105783477.
8-Amino-7-oxononanoate => 7,8-Diaminononanoate. Spermidine + 8-Amino-7-oxononanoate <=> N-(3-Aminopropyl)-4-aminobutanal + 7,8-Diaminononanoate (R13517, EC 2.6.1.127). Catalysed by bifunctional dethiobiotin synthetase / spermidine---8-amino-7-oxononanoate transaminase: 105783477.
Biotin => Biotinyl-5'-AMP. ATP + Biotin <=> Diphosphate + Biotinyl-5'-AMP (R01074, EC 6.3.4.10, 6.3.4.11, 6.3.4.15, 6.3.4.9). Catalysed by biotin---protein ligase: 105770129.
Biotinyl-5'-AMP => Holo-[carboxylase]. Biotinyl-5'-AMP + Apo-[carboxylase] <=> AMP + Holo-[carboxylase] (R05145, EC 6.3.4.10, 6.3.4.11, 6.3.4.15, 6.3.4.9). Catalysed by biotin---protein ligase: 105770129.

Name of this pathway: Biotin metabolism - Gossypium raimondii
KEGG pathway gra00780
Class: Metabolism > Metabolism of cofactors and vitamins

Biotin (vitamin H or vitamin B7) is the essential cofactor of biotin-dependent carboxylases, such as pyruvate carboxylase and acetyl-CoA carboxylase. Mammals cannot synthesize biotin, while in bacteria, fungi, and plants it is synthesized from pimelate thioester through different pathways. In E. coli and many organisms, pimelate thioester is derived from malonyl-ACP. The pathway starts with the methylation to malonyl-ACP methyl ester, followed by the fatty acid chain elongation cycle to form pimeloyl-ACP methyl ester, which is then demethylated to form pimeloyl-ACP. Pimeloyl-ACP is converted to biotin through the final four steps in the biotin bicyclic ring assembly, which are conserved among biotin-producing organisms. In B. subtilis, biotin is derived from pimeloyl-ACP formed by oxidative cleavage of long-chain acyl-ACPs. Some bacteria synthesize biotin from pimeloyl-CoA derived from pimelate. Biotin is covalently attached to biotin-dependent carboxylase by biotin protein ligase, also known as holocarboxylase synthase in mammals, to form an active holocarboxylase. After degradation of the biotinylated carboxylase into biocytin, it is further degraded by biotinidase to release free biotin, which is recycled in holocarboxylase synthesis. Biotin is catabolized by beta-oxidation of the valeric acid side chain or oxidation of sulfur in the heterocyclic ring.

Modules complete in this genome:
Biotin biosynthesis, pimeloyl-ACP/CoA => biotin (M00123)
